L-isoleucine biosynthesis in Dokdonella koreensis DS-123

Class: Amino-acid biosynthesis. Proteins placed by automatic annotation (unreviewed entries).

Sub-pathway: 2-oxobutanoate from L-threonine
Step 1 of 1: threonine ammonia-lyase (EC 4.3.1.19). Genes: ilvA (I596_3708, A0A160DYX6)
  L-threonine = 2-oxobutanoate + NH4(+) [RHEA:22108]

Sub-pathway: L-isoleucine from 2-oxobutanoate
Step 1 of 4: acetolactate synthase (EC 2.2.1.6). Genes: I596_117 (A0A167G4S9), I596_118 (A0A167G4T9)
  2 pyruvate + H(+) = (2S)-2-acetolactate + CO2 [RHEA:25249]
Step 2 of 4: ketol-acid reductoisomerase (NADP(+)) (EC 1.1.1.86); ketol-acid reductoisomerase [NAD(P)(+)] (EC 1.1.1.383). Genes: ilvC (I596_119, A0A167G4U5)
  (2R)-2,3-dihydroxy-3-methylbutanoate + NADP(+) = (2S)-2-acetolactate + NADPH + H(+) [RHEA:22068]
  (2R,3R)-2,3-dihydroxy-3-methylpentanoate + NADP(+) = (S)-2-ethyl-2-hydroxy-3-oxobutanoate + NADPH + H(+) [RHEA:13493]
Step 3 of 4: dihydroxy-acid dehydratase (EC 4.2.1.9). Genes: ilvD (I596_120, A0A161HII3)
  (2R,3R)-2,3-dihydroxy-3-methylpentanoate = (S)-3-methyl-2-oxopentanoate + H2O [RHEA:27694]
  (2R)-2,3-dihydroxy-3-methylbutanoate = 3-methyl-2-oxobutanoate + H2O [RHEA:24809]
Step 4 of 4: branched-chain-amino-acid transaminase (EC 2.6.1.42). Genes: ilvE (I596_124, A0A167G512)
  L-leucine + 2-oxoglutarate = 4-methyl-2-oxopentanoate + L-glutamate [RHEA:18321]
  L-valine + 2-oxoglutarate = 3-methyl-2-oxobutanoate + L-glutamate [RHEA:24813]
  L-isoleucine + 2-oxoglutarate = (S)-3-methyl-2-oxopentanoate + L-glutamate [RHEA:24801]
Step 4 of 4: branched-chain-amino-acid transaminase (EC 2.6.1.42). Genes: ilvE (I596_944, A0A160DSC5)
  L-isoleucine + 2-oxoglutarate = (S)-3-methyl-2-oxopentanoate + L-glutamate [RHEA:24801]
  L-valine + 2-oxoglutarate = 3-methyl-2-oxobutanoate + L-glutamate [RHEA:24813]
  L-leucine + 2-oxoglutarate = 4-methyl-2-oxopentanoate + L-glutamate [RHEA:18321]
